Alanine and aspartate metabolism in Parvibacter caecicola NM48 B13
Subsystem of AGORA2 Parvibacter caecicola NM48 B13, a genome-scale metabolic model of Parvibacter caecicola NM48 B13, version 2.01. It holds 6 reactions and 7 genes.
Reactions are grouped by the subsystem they have in other AGORA2 strains.

1. Alanine Racemase (ALAR), EC 5.1.1.1
   L-alanine <-> D-alanine  (cytoplasm)
   Genes: Parvibacter_caecicola_NM48_B13__.RAST.CDS.743

2. D-alanine--D-alanine ligase (EC 6.3.2.4) (ALAALA)
   2 D-alanine + ATP -> ADP + D-Alanyl-D-alanine + H+ + phosphate  (cytoplasm)

3. Argininosuccinate Synthase (ARGSS), EC 6.3.4.5
   L-aspartate + ATP + L-citrulline -> AMP + N(omega)-(L-Arginino)succinate + H+ + Diphosphate  (cytoplasm)
   Genes: Parvibacter_caecicola_NM48_B13__.RAST.CDS.993

4. Argininosuccinate Lyase (ARGSL), EC 4.3.2.1
   N(omega)-(L-Arginino)succinate <-> L-arginine + Fumarate  (cytoplasm)
   Genes: Parvibacter_caecicola_NM48_B13__.RAST.CDS.994

5. Asparagine Synthase (Glutamine-Hydrolysing) (ASNS1), EC 6.3.5.4
   L-aspartate + ATP + L-glutamine + H2O -> AMP + L-asparagine + L-glutamate + H+ + Diphosphate  (cytoplasm)
   Genes: Parvibacter_caecicola_NM48_B13__.RAST.CDS.1122

6. Aspartate Transaminase (ASPTA), EC 2.6.1.1
   2-Oxoglutarate + L-aspartate <-> L-glutamate + Oxaloacetate  (cytoplasm)
   Genes: Parvibacter_caecicola_NM48_B13__.RAST.CDS.1109 or Parvibacter_caecicola_NM48_B13__.RAST.CDS.1904 or Parvibacter_caecicola_NM48_B13__.RAST.CDS.1467

Genes: Parvibacter_caecicola_NM48_B13__.RAST.CDS.743, Parvibacter_caecicola_NM48_B13__.RAST.CDS.994, Parvibacter_caecicola_NM48_B13__.RAST.CDS.993, Parvibacter_caecicola_NM48_B13__.RAST.CDS.1122, Parvibacter_caecicola_NM48_B13__.RAST.CDS.1109, Parvibacter_caecicola_NM48_B13__.RAST.CDS.1904, Parvibacter_caecicola_NM48_B13__.RAST.CDS.1467